EMBL GEMs Gluconacetobacter diazotrophicus PA1 5: genome-scale metabolic model of Gluconacetobacter diazotrophicus PA1 5
Built automatically with CarveMe from the RefSeq genome (Machado et al. 2018, PMID 30192979).

The model has 1559 reactions, 1170 metabolites and 726 genes. Metabolites by compartment: cytosol 812, periplasm 196, extracellular space 162.
The model file names no subsystems; reactions are grouped by the subsystem or pathway that their identifiers have in BiGG, VMH, KEGG or MetaCyc, so a group may be only a fragment of its pathway.

Subsystems (reactions, genes):
- Exchange and demand reactions: 162, 0
- Cofactor and Prosthetic Group Biosynthesis: 130, 109
- Transport, Inner Membrane: 122, 51
- Glycerophospholipid metabolism: 112, 17
- Cell Envelope Biosynthesis: 110, 41
- Alternate Carbon Metabolism: 91, 74
- Transport, Outer Membrane Porin: 83, 7
- Nucleotide Salvage Pathway: 65, 50
- Transport: 62, 43
- Lipopolysaccharide Biosynthesis / Recycling: 39, 19
- Membrane Lipid Metabolism: 36, 16
- Transport, extracellular: 35, 17
- Arginine and proline metabolism: 34, 27
- Inorganic Ion Transport and Metabolism: 29, 25
- Purine and Pyrimidine Biosynthesis: 22, 23
- Tyrosine, Tryptophan, and Phenylalanine Metabolism: 20, 24
- Valine, leucine, and isoleucine metabolism: 18, 14
- Oxidative Phosphorylation: 18, 38
- Lysine metabolism: 16, 10
- Histidine metabolism: 16, 13
- Glycolysis / Gluconeogenesis: 15, 18
- Murein Recycling: 13, 10
- Threonine and Lysine Metabolism: 13, 17
- Transport, Outer Membrane: 13, 7
- Pyruvate metabolism: 12, 12
- Pentose phosphate pathway: 12, 11
- Murein Biosynthesis: 12, 4
- Citric Acid Cycle: 11, 11
- Cysteine Metabolism: 11, 18
- Methionine Metabolism: 11, 12
- Membrane Metabolism: 11, 1
- Glycine and Serine Metabolism: 11, 11
- PHAs Metabolism: 10, 1
- Nitrogen metabolism: 9, 7
- Reactions with no subsystem: 8, 6
- Folate Metabolism: 8, 7
- Anaplerotic Reactions: 7, 7
- 4 hydroxyphenylacetate catabolism: 6, 2
- Aromatic Compounds Degradation, B Ketoadipate pathway: 6, 2
- Alanine and Aspartate Metabolism: 6, 10
- Fatty acid activation: 6, 1
- Vitamins and Cofactor Biosynthesis: 5, 3
- Purine metabolism: 4, 2
- Methylglyoxal Metabolism: 4, 7
- Central Metabolism: 4, 6
- Glyoxylate and dicarboxylate metabolism: 4, 6
- Aromatic Acid Breakdown: 3, 4
- Propanoate metabolism: 3, 3
- Butanoate metabolism: 3, 2
- Carbohydrates and related molecules: 3, 2
- Glycine, serine and threonine metabolism: 3, 2
- Other Amino Acid Metabolism: 3, 3
- Folate biosynthesis: 3, 3
- Pyrimidine catabolism: 3, 2
- Polyprenyl Metabolism: 3, 2
- Fatty Acid Metabolism: 3, 0
- Galactose metabolism: 3, 0
- Glutamate metabolism: 3, 4
- Glyoxylate Metabolism: 3, 4
- Glycine, serine, alanine, and threonine metabolism: 3, 2
- Pentose and glucuronate interconversions: 3, 3
- Nucleotide Metabolism: 2, 2
- Nucleotides: 2, 3
- TCA cycle: 2, 2
- Glycerolipid metabolism: 2, 4
- Sulfur metabolism: 2, 1
- Starch and sucrose metabolism: 2, 2
- Aromatic Compound degradation: 2, 0
- Pyrimidine metabolism: 2, 2
- Secondary transporters: 2, 0
- Riboflavin metabolism: 2, 2
- Glutathione metabolism: 2, 3
- NAD Metabolism: 2, 1
- Biomass and maintenance functions: 2, 2
- Respiration: 2, 2
- Nucleotides and nucleic acids: 2, 4
- Benzoate degradation: 1, 1
- Urea cycle and metabolism of amino groups: 1, 1
- Carbohydrate Metabolism: 1, 0
- Coenzymes and prosthetic groups: 1, 1
- Purine metabolism (De novo): 1, 2
- IMP Biosynthesis: 1, 2
- Redox Metabolism: 1, 2
- beta-Alanine metabolism: 1, 0
- Alternate Carbon and Nitrogen source, Amines and Polyamines Metabolism: 1, 1
- Valine, leucine and isoleucine degradation: 1, 0
- Fatty Acid Degradation: 1, 1
- Methane metabolism: 1, 2
- Energy Metabolism: 1, 0
- Photosynthesis: 1, 0
- Glycolysis: 1, 2
- Putative Transporters: 1, 1
- Calvin cycle/Pentose phosphate pathway: 1, 1
- Tyrosine metabolism: 1, 2
- Citrate cycle (TCA cycle): 1, 1
- Inositol phosphate metabolism: 1, 1
- 1 2 Propanediol Catabolism: 1, 1
- Inositol Metabolism: 1, 1
- Other: 1, 0
- Nitrite metabolism: 1, 1
- Amino Acid Metabolism: 1, 1
- Vitamin B6 metabolism: 1, 2
- Alternate Carbon source: 1, 0
- Fructose and mannose metabolism: 1, 1
- Oxidoreduction of electron transfer metabolites: 1, 1
- Lipopolysaccharide biosynthesis: 1, 1
- Cofactor and Prosthetic Group Metabolism: 1, 3
- Tryptophan metabolism: 1, 2

Biomass reaction Biomass reaction: 0.000215957 10-Formyltetrahydrofolate + 0.497466 L-Alanine + 0.000215957 S-Adenosyl-L-methionine + 0.286451 L-Arginine + 0.233442 L-Asparagine + 0.233442 L-Aspartate + 52.4155 ATP + 0.00504062 Calcium + 0.00504062 Chloride + 0.000557809 Coenzyme A + 9.68419e-05 Co2+ + 0.129292 CTP + 0.000686609 Cu2+ + 0.0886878 L-Cysteine + 0.0253397 DATP + 0.0261638 DCTP + 0.0261638 DGTP + 0.0253397 DTTP + 0.000215957 Flavin adenine dinucleotide oxidized + 0.00650293 Fe2+ + 0.00756142 Fe3+ + 0.254849 L-Glutamine + 0.254849 L-Glutamate + 0.59329 Glycine + 0.208303 GTP + 47.0666 H2O + 0.0917461 L-Histidine + 0.281354 L-Isoleucine + 0.189029 Potassium + 0.436303 L-Leucine + 0.332324 L-Lysine + 0.148832 L-Methionine + 0.00840103 Magnesium + 0.000215957 5,10-Methylenetetrahydrofolate + 0.000669178 Mn2+ + 9.68419e-05 Menaquinol 8 + 0.00177318 Nicotinamide adenine dinucleotide + 0.000432883 Nicotinamide adenine dinucleotide phosphate + 0.179414 L-Phenylalanine + 0.214074 L-Proline + 0.000215957 Pyridoxal 5'-phosphate + 0.000215957 Riboflavin + 0.208977 L-Serine + 0.004201 Sulfate + 0.000215957 5,6,7,8-Tetrahydrofolate + 0.000215957 Thiamine diphosphate + 0.245675 L-Threonine + 0.0550478 L-Tryptophan + 0.133541 L-Tyrosine + 0.0968419 Undecaprenyl-diphospho-N-acetylmuramoyl-(N-acetylglucosamine)-L-ala-D-glu-meso-2,6-diaminopimeloyl-D-ala-D-ala + 0.139553 UTP + 0.409798 L-Valine + 0.000330231 Zinc => 52.2462 ADP + 52.2462 H+ + 52.242 Phosphate + 0.749462 Diphosphate